# Peptidoglycan biosynthesis - Rhodopseudomonas palustris BisB18
KEGG pathway rpc00550
Organism: Rhodopseudomonas palustris BisB18 (Prokaryotes > Bacteria > Alphaproteobacteria > Rhodopseudomonas)
Derived from the reference map by orthology, which does not show that the pathway is active here.
Class: Metabolism > Glycan biosynthesis and metabolism

Peptidoglycan is a macromolecule made of long aminosugar strands cross-linked by short peptides. It forms the cell wall in bacteria surrounding the cytoplasmic membrane. The glycan strands are typically comprised of repeating N-acetylglucosamine (GlcNAc) and N-acetylmuramic acid (MurNAc) disaccharides. Each MurNAc is linked to a peptide of three to five amino acid residues. Disaccharide subunits are first assembled on the cytoplasmic side of the bacterial membrane on a polyisoprenoid anchor (lipid I and II). Polymerization of disaccharide subunits by transglycosylases and cross-linking of glycan strands by transpeptidases occur on the other side of the membrane. Bacterial cell wall biosynthesis inhibitors form a major class of antibiotics.

[Reactions]
* UDP-N-acetyl-alpha-D-glucosamine => UDP-N-acetyl-3-(1-carboxyvinyl)-D-glucosamine. Phosphoenolpyruvate + UDP-N-acetyl-alpha-D-glucosamine <=> UDP-N-acetyl-3-(1-carboxyvinyl)-D-glucosamine + Orthophosphate (R00660, EC 2.5.1.7). Catalysed by UDP-N-acetylglucosamine 1-carboxyvinyltransferase: RPC_4418.
* UDP-N-acetyl-3-(1-carboxyvinyl)-D-glucosamine => UDP-N-acetylmuramate. UDP-N-acetylmuramate + NAD+ <=> UDP-N-acetyl-3-(1-carboxyvinyl)-D-glucosamine + NADH + H+ (R03191, EC 1.3.1.98). Catalysed by UDP-N-acetylmuramate dehydrogenase: RPC_3304.
* UDP-N-acetylmuramate => UDP-N-acetylmuramoyl-L-alanine. ATP + UDP-N-acetylmuramate + L-Alanine <=> ADP + Orthophosphate + UDP-N-acetylmuramoyl-L-alanine (R03193, EC 6.3.2.8). Catalysed by UDP-N-acetylmuramate--alanine ligase: RPC_3305.
* UDP-N-acetylmuramoyl-L-alanine => UDP-N-acetylmuramoyl-L-alanyl-D-glutamate. ATP + UDP-N-acetylmuramoyl-L-alanine + D-Glutamate <=> ADP + Orthophosphate + UDP-N-acetylmuramoyl-L-alanyl-D-glutamate (R02783, EC 6.3.2.9). Catalysed by UDP-N-acetylmuramoylalanine--D-glutamate ligase: RPC_2192.
* UDP-N-acetylmuramoyl-L-alanyl-gamma-D-glutamyl-L-lysine + D-Alanyl-D-alanine => UDPMurNAc(oyl-L-Ala-D-gamma-Glu-L-Lys-D-Ala-D-Ala). ATP + UDP-N-acetylmuramoyl-L-alanyl-gamma-D-glutamyl-L-lysine + D-Alanyl-D-alanine <=> ADP + Orthophosphate + UDPMurNAc(oyl-L-Ala-D-gamma-Glu-L-Lys-D-Ala-D-Ala) (R04573, EC 6.3.2.10). Catalysed by UDP-N-acetylmuramoyl-tripeptide--D-alanyl-D-alanine ligase: RPC_2190.
* UDPMurNAc(oyl-L-Ala-D-gamma-Glu-L-Lys-D-Ala-D-Ala) + di-trans,poly-cis-Undecaprenyl phosphate => MurAc(oyl-L-Ala-D-gamma-Glu-L-Lys-D-Ala-D-Ala)-diphospho-undecaprenol. UDPMurNAc(oyl-L-Ala-D-gamma-Glu-L-Lys-D-Ala-D-Ala) + di-trans,poly-cis-Undecaprenyl phosphate <=> UMP + MurAc(oyl-L-Ala-D-gamma-Glu-L-Lys-D-Ala-D-Ala)-diphospho-undecaprenol (R05629, EC 2.7.8.13). Catalysed by phospho-N-acetylmuramoyl-pentapeptide-transferase: RPC_2191.
* MurAc(oyl-L-Ala-D-gamma-Glu-L-Lys-D-Ala-D-Ala)-diphospho-undecaprenol => Undecaprenyl-diphospho-N-acetylmuramoyl-(N-acetylglucosamine)-L-alanyl-gamma-D-glutamyl-L-lysyl-D-alanyl-D-alanine. MurAc(oyl-L-Ala-D-gamma-Glu-L-Lys-D-Ala-D-Ala)-diphospho-undecaprenol + UDP-N-acetyl-alpha-D-glucosamine <=> Undecaprenyl-diphospho-N-acetylmuramoyl-(N-acetylglucosamine)-L-alanyl-gamma-D-glutamyl-L-lysyl-D-alanyl-D-alanine + UDP (R05662, EC 2.4.1.227). Catalysed by UDP-N-acetylglucosamine--N-acetylmuramyl-(pentapeptide) pyrophosphoryl-undecaprenol N-acetylglucosamine transferase: RPC_3306.
* UDP-N-acetylmuramoyl-L-alanyl-D-glutamate => UDP-N-acetylmuramoyl-L-alanyl-gamma-D-glutamyl-meso-2,6-diaminopimelate. ATP + UDP-N-acetylmuramoyl-L-alanyl-D-glutamate + meso-2,6-Diaminoheptanedioate <=> ADP + Orthophosphate + UDP-N-acetylmuramoyl-L-alanyl-gamma-D-glutamyl-meso-2,6-diaminopimelate (R02788, EC 6.3.2.13). Catalysed by UDP-N-acetylmuramoyl-L-alanyl-D-glutamate--2,6-diaminopimelate ligase: RPC_2189.
* UDP-N-acetylmuramoyl-L-alanyl-gamma-D-glutamyl-meso-2,6-diaminopimelate + D-Alanyl-D-alanine => UDP-N-acetylmuramoyl-L-alanyl-D-glutamyl-6-carboxy-L-lysyl-D-alanyl-D-alanine. ATP + UDP-N-acetylmuramoyl-L-alanyl-gamma-D-glutamyl-meso-2,6-diaminopimelate + D-Alanyl-D-alanine <=> ADP + Orthophosphate + UDP-N-acetylmuramoyl-L-alanyl-D-glutamyl-6-carboxy-L-lysyl-D-alanyl-D-alanine (R04617, EC 6.3.2.10). Catalysed by UDP-N-acetylmuramoyl-tripeptide--D-alanyl-D-alanine ligase: RPC_2190.
* UDP-N-acetylmuramoyl-L-alanyl-D-glutamyl-6-carboxy-L-lysyl-D-alanyl-D-alanine + di-trans,poly-cis-Undecaprenyl phosphate => Undecaprenyl-diphospho-N-acetylmuramoyl-L-alanyl-D-glutamyl-meso-2,6-diaminopimeloyl-D-alanyl-D-alanine. UDP-N-acetylmuramoyl-L-alanyl-D-glutamyl-6-carboxy-L-lysyl-D-alanyl-D-alanine + di-trans,poly-cis-Undecaprenyl phosphate <=> UMP + Undecaprenyl-diphospho-N-acetylmuramoyl-L-alanyl-D-glutamyl-meso-2,6-diaminopimeloyl-D-alanyl-D-alanine (R05630, EC 2.7.8.13). Catalysed by phospho-N-acetylmuramoyl-pentapeptide-transferase: RPC_2191.
* Undecaprenyl-diphospho-N-acetylmuramoyl-L-alanyl-D-glutamyl-meso-2,6-diaminopimeloyl-D-alanyl-D-alanine => Undecaprenyl-diphospho-N-acetylmuramoyl-(N-acetylglucosamine)-L-alanyl-D-glutamyl-meso-2,6-diaminopimeloyl-D-alanyl-D-alanine. Undecaprenyl-diphospho-N-acetylmuramoyl-L-alanyl-D-glutamyl-meso-2,6-diaminopimeloyl-D-alanyl-D-alanine + UDP-N-acetyl-alpha-D-glucosamine <=> Undecaprenyl-diphospho-N-acetylmuramoyl-(N-acetylglucosamine)-L-alanyl-D-glutamyl-meso-2,6-diaminopimeloyl-D-alanyl-D-alanine + UDP (R05032, EC 2.4.1.227). Catalysed by UDP-N-acetylglucosamine--N-acetylmuramyl-(pentapeptide) pyrophosphoryl-undecaprenol N-acetylglucosamine transferase: RPC_3306.
* UDP-N-acetyl-3-(1-carboxyvinyl)-D-glucosamine => UDP-N-acetylmuramate. UDP-N-acetylmuramate + NADP+ <=> UDP-N-acetyl-3-(1-carboxyvinyl)-D-glucosamine + NADPH + H+ (R03192, EC 1.3.1.98). Catalysed by UDP-N-acetylmuramate dehydrogenase: RPC_3304.
* D-Alanine <=> D-Alanyl-D-alanine. ATP + 2 D-Alanine <=> ADP + Orthophosphate + D-Alanyl-D-alanine (R01150, EC 6.3.2.4). Catalysed by D-alanine-D-alanine ligase: RPC_3301.
* trans,trans-Farnesyl diphosphate => di-trans,poly-cis-Undecaprenyl diphosphate. trans,trans-Farnesyl diphosphate + 8 Isopentenyl diphosphate <=> di-trans,poly-cis-Undecaprenyl diphosphate + 8 Diphosphate (R06447, EC 2.5.1.31). Catalysed by undecaprenyl diphosphate synthase: RPC_2440.
* di-trans,poly-cis-Undecaprenyl diphosphate => di-trans,poly-cis-Undecaprenyl phosphate. di-trans,poly-cis-Undecaprenyl diphosphate + H2O <=> di-trans,poly-cis-Undecaprenyl phosphate + Orthophosphate (R05627, EC 3.6.1.27). Catalysed by undecaprenyl-diphosphatase: RPC_0438.

[Other genes on the map]
* RPC_0453: Penicillin-binding protein 1A [K05366; EC 2.4.99.28, 3.4.16.4]
* RPC_0498: Monofunctional biosynthetic peptidoglycan transglycosylase [K03814; EC 2.4.99.28]
* RPC_1787: Penicillin-binding protein 1A [K05366; EC 2.4.99.28, 3.4.16.4]
* RPC_2188: Peptidoglycan glycosyltransferase [K03587; EC 3.4.16.4]
* RPC_2543: Penicillin-binding protein 1C [K05367; EC 2.4.99.28]
* RPC_2702: Serine-type D-Ala-D-Ala carboxypeptidase [K07258; EC 3.4.16.4]
* RPC_2852: Penicillin-binding protein 1A [K05366; EC 2.4.99.28, 3.4.16.4]
* RPC_3307: cell cycle protein [K03588; EC 2.4.99.28]

[Compounds on the reference map, across all species]
UDP-N-acetyl-alpha-D-glucosamine; D-Alanine; trans,trans-Farnesyl diphosphate; UDP-N-acetylmuramoyl-L-alanyl-D-glutamate; D-Alanyl-D-alanine; UDP-N-acetylmuramate; UDP-N-acetylmuramoyl-L-alanine; di-trans,poly-cis-Undecaprenyl diphosphate; UDP-N-acetyl-3-(1-carboxyvinyl)-D-glucosamine; UDPMurNAc(oyl-L-Ala-D-gamma-Glu-L-Lys-D-Ala-D-Ala); MurAc(oyl-L-Ala-D-gamma-Glu-L-Lys-D-Ala-D-Ala)-diphospho-undecaprenol; UDP-N-acetylmuramoyl-L-alanyl-gamma-D-glutamyl-meso-2,6-diaminopimelate; UDP-N-acetylmuramoyl-L-alanyl-D-glutamyl-6-carboxy-L-lysyl-D-alanyl-D-alanine; UDP-N-acetylmuramoyl-L-alanyl-gamma-D-glutamyl-L-lysine; Undecaprenyl-diphospho-N-acetylmuramoyl-(N-acetylglucosamine)-L-alanyl-gamma-D-glutamyl-L-lysyl-D-alanyl-D-alanine; Undecaprenyl-diphospho-N-acetylmuramoyl-(N-acetylglucosamine)-L-alanyl-D-isoglutaminyl-L-lysyl-D-alanyl-D-alanine; Undecaprenyl-diphospho-N-acetylmuramoyl-(N-acetylglucosamine)-L-alanyl-D-isoglutaminyl-L-lysyl-(glycyl)5-D-alanyl-D-alanine; Crosslinked peptidoglycan; Undecaprenyl-diphospho-N-acetylmuramoyl-L-alanyl-D-glutamyl-meso-2,6-diaminopimeloyl-D-alanyl-D-alanine; Undecaprenyl-diphospho-N-acetylmuramoyl-(N-acetylglucosamine)-L-alanyl-D-glutamyl-meso-2,6-diaminopimeloyl-D-alanyl-D-alanine; Undecaprenyl-diphospho-N-acetylmuramoyl-(N-acetylglucosamine)-L-alanyl-D-isoglutaminyl-L-lysyl-(glycyl)-D-alanyl-D-alanine; Undecaprenyl-diphospho-N-acetylmuramoyl-(N-acetylglucosamine)-L-alanyl-D-isoglutaminyl-L-lysyl-(glycyl)3-D-alanyl-D-alanine; Undecaprenyl-diphospho-N-acetylmuramoyl-(N-acetylglucosamine)-L-alanyl-gamma-D-glutamyl-L-lysyl-(L-alanyl-L-alanyl)-D-alanyl-D-alanine; Undecaprenyl-diphospho-N-acetylmuramoyl-(N-acetylglucosamine)-L-alanyl-gamma-D-glutamyl-L-lysyl-(L-alanyl)-D-alanyl-D-alanine; di-trans,poly-cis-Undecaprenyl phosphate; di-trans,poly-cis-Undecaprenol; UDP-N-acetyl-alpha-D-muramoyl-L-alanyl-L-glutamate

[Related pathways]
* D-Amino acid metabolism; Amino sugar and nucleotide sugar metabolism; Terpenoid backbone biosynthesis
